Cell cycle organisation > mitosis and meiosis > sister chromatid separation > spindle assembly checkpoint machinery > checkpoint protein (BUB3)
Dioscorea dumetorum, MapMan bin assignment (PLAZA 5.0)

Identifier: 13.3.4.5.2
Parent bin: Cell cycle organisation > mitosis and meiosis > sister chromatid separation > spindle assembly checkpoint machinery

Genes assigned to this bin (2):
- DDU389G0121
- DDU273G0188
